Ligand: SEMA3G
Organism: Macaca mulatta

Receptors in cell-cell communication lists:
NRP2: listed by ConnectomeDB2025; inferred from the human pair; PMID 16098142, 27880905
PLXNA1: listed by ConnectomeDB2025; inferred from the human pair; PMID 32365351
PLXNA4: listed by ConnectomeDB2025; inferred from the human pair; PMID 32365351
PLXND1: listed by ConnectomeDB2025; inferred from the human pair; PMID 27880905